Organism: Rattus norvegicus (translated from human by orthology)
Evidence: text mining, prediction, high-throughput screens or automatic expansion of pathway diagrams; not curated as such by hand

Text-mined or predicted regulation:
Zfp263 regulates transcription of [this gene product] [PAZAR, DoRothEA confidence D; PMID 19887448]
Transcription factors without a cited paper, each regulates transcription of [this gene product]: A0A8I5ZMQ8, E2f4, Esr1, Ets1, Fos, Foxp1, Gata3, Mitf, Prdm14, Tal1, Tfap2c [PAZAR, DoRothEA confidence D]; A6K7B1 [ENCODE-proximal]; Cux1, Hnf4g, Mnt [ReMap, DoRothEA confidence D]; Foxa1, Hnf4a [ENCODE-proximal, PAZAR, DoRothEA confidence D]; Runx1 [HOCOMOCO, JASPAR, PAZAR, DoRothEA confidence C]

Target: Bdh1
Identifier: P29147
Protein name: D-beta-hydroxybutyrate dehydrogenase, mitochondrial